EMBL GEMs Alkaliphilus peptidifermentans DSM 18978: Glycine, serine, alanine, and threonine metabolism
Organism: Alkaliphilus peptidifermentans DSM 18978
4 reactions and 5 genes.
The model file names no subsystems; reactions are grouped by the subsystem or pathway that their identifiers have in BiGG, VMH, KEGG or MetaCyc, so a group may be only a fragment of its pathway.

- L-2-Amino-3-oxobutanoate + CoA → Acetyl-CoA + Glycine in the cytosol. Glycine C acetyltransferase  irreversible (EC 2.3.1.37), encoded by WP_091543421.1.
- L-Homoserine + NAD+ ⇌ L-Aspartate 4-semialdehyde + H+ + NADH in the cytosol. HSDx (EC 1.1.1.3), encoded by WP_091542317.1.
- L-Allo-threonine → Acetaldehyde + Glycine in the cytosol. L-allo-Threonine Aldolase (EC 4.1.2.5), encoded by WP_091542660.1.
- L-Threonine → Acetaldehyde + Glycine in the cytosol. Threonine aldolase (EC 4.1.2.5), encoded by WP_091542660.1 or WP_091545310.1 or WP_091547691.1.